EMBL GEMs Streptomyces rochei NRRL B 2410: Sulfur metabolism
Organism: Streptomyces rochei NRRL B 2410
7 reactions and 4 genes.
The model file names no subsystems; reactions are grouped by the subsystem or pathway that their identifiers have in BiGG, VMH, KEGG or MetaCyc, so a group may be only a fragment of its pathway.

1. FMNH2 dependent monooxygenase (FDMOtau)
   Reduced FMN + O2 + Taurine => Aminoacetaldehyde + FMN + H+ + H2O + Sulfite  (cytosol)
   Genes: P7W03_RS33615 [WP_019331164_1]

2. Aminoacetaldehyde oxidation (ALDD31)
   Aminoacetaldehyde + H2O + NAD+ => Glycine + 2 H+ + NADH  (cytosol)
   Genes: exaC [WP_019327452_1]

3. Sulfite reductase (NADPH2) (SULRi), EC 1.8.1.2
   5 H+ + 3 NADPH + Sulfite => 3 H2O + Hydrogen sulfide + 3 NADP+  (cytosol)

4. Thiosulfate Reductase (TSULR3e), EC 2.8.1.3
   2 Reduced glutathione + Thiosulfate <=> Oxidized glutathione + Hydrogen sulfide + Sulfite  (cytosol)

5. MSHAMID
   H2O + Bimane conjugated mycothiol (mtb) => 1D-myo-inositol 2-deoxy-D-glucopyranoside + Acetyl-cystine-bimane  (cytosol)
   Genes: mca [WP_029394139_1]

6. Mycothiol synthase (MSHS)
   Acetyl-CoA + Cys-1D-myo-inositol 2-deoxy-D-glucopyranoside => CoA + Mycothiol (reduced)  (cytosol)
   Genes: WP_019326763.1

7. Metanesulfonate reductase  NADPH2 (MSULR), EC 1.8.2.2
   3 H2O + 3 NADP+ + Methanethiol <=> 4 H+ + Methanesulfonate + 3 NADPH  (cytosol)

Genes: exaC, P7W03_RS33615, mca, WP_019326763.1